Organism: Rattus norvegicus
EC: 2.3.1.12

## Function
The pyruvate dehydrogenase complex catalyzes the overall conversion of pyruvate to acetyl-CoA and CO(2), and thereby links the glycolytic pathway to the tricarboxylic cycle.

## Reactions catalysed
S-Acetyldihydrolipoamide-E + Coenzyme A => Dihydrolipoamide + Acetyl-CoA

Enzyme or complex: Dihydrolipoyl transacetylase E2 (Dihydrolipoyllysine-residue acetyltransferase component of pyruvate dehydrogenase complex, mitochondrial, Dlat, UniProt Q3B7V7)